Triacylglycerol biosynthesis in Microscilla marina ATCC 23134

Class: Glycerolipid metabolism. Proteins placed by automatic annotation (unreviewed entries).

Member: diacylglycerol O-acyltransferase (EC 2.3.1.20). Genes: M23134_00683 (A1ZVP2)
  an acyl-CoA + a 1,2-diacyl-sn-glycerol = a triacyl-sn-glycerol + CoA [RHEA:10868]
